Organism: Oryza sativa ssp. japonica
Source: MapMan bin assignment (PLAZA 5.0)

Genes assigned to this bin (1):
- LOC4346346 (uncharacterized LOC4346346)

MapMan bin: Protein biosynthesis > ribosome biogenesis > large ribosomal subunit (LSU) > LSU processome > pre-60S ribosomal subunit nuclear export > export factor (Bud20)
Identifier: 17.1.2.2.2.3
Parent bin: Protein biosynthesis > ribosome biogenesis > large ribosomal subunit (LSU) > LSU processome > pre-60S ribosomal subunit nuclear export
